A KEGG organism pathway
Organism: Microvirga terrae (Prokaryotes > Bacteria > Alphaproteobacteria > Microvirga)
Projected from a reference pathway through KEGG orthologs, so not all of it need apply to this organism.
Only part of this genome's gene assignments is listed here.

## Reactions
L-Asparagine => L-Aspartate. L-Asparagine + H2O <=> L-Aspartate + Ammonia (R00485, EC 3.5.1.1). Catalysed by L-asparaginase / beta-aspartyl-peptidase: HPT29_011580.
3-Cyano-L-alanine => gamma-Glutamyl-beta-cyanoalanine. 3-Cyano-L-alanine + L-Glutamate <=> gamma-Glutamyl-beta-cyanoalanine + H2O (R03970, EC 2.3.2.2). Catalysed by gamma-glutamyltranspeptidase / glutathione hydrolase: HPT29_011695, ggt (HPT29_021575).
3-Aminopropiononitrile => gamma-Glutamyl-beta-aminopropiononitrile. 3-Aminopropiononitrile + L-Glutamate <=> gamma-Glutamyl-beta-aminopropiononitrile + H2O (R03971, EC 2.3.2.2). Catalysed by gamma-glutamyltranspeptidase / glutathione hydrolase: HPT29_011695, ggt.
Dhurrin => (S)-4-Hydroxymandelonitrile. Dhurrin + H2O <=> (S)-4-Hydroxymandelonitrile + beta-D-Glucose (R10035, EC 3.2.1.21). Catalysed by beta-glucosidase: HPT29_002630.
Glycine <=> L-Serine. 5,10-Methylenetetrahydrofolate + Glycine + H2O <=> Tetrahydrofolate + L-Serine (R00945, EC 2.1.2.1). Catalysed by glycine hydroxymethyltransferase: HPT29_012570.
Prunasin => Mandelonitrile. Prunasin + H2O <=> Mandelonitrile + D-Glucose (R02558, EC 3.2.1.21). Catalysed by beta-glucosidase: HPT29_002630.
Amygdalin => Prunasin. Prunasin + D-Glucose <=> Amygdalin + H2O (R02985, EC 3.2.1.21). Catalysed by beta-glucosidase: HPT29_002630.
Lotaustralin => (2R)-2-Hydroxy-2-methylbutanenitrile. Lotaustralin + H2O <=> (2R)-2-Hydroxy-2-methylbutanenitrile + beta-D-Glucose (R10039, EC 3.2.1.21). Catalysed by beta-glucosidase: HPT29_002630.
Linamarin => Acetone cyanohydrin. Linamarin + H2O <=> Acetone cyanohydrin + beta-D-Glucose (R10040, EC 3.2.1.21). Catalysed by beta-glucosidase: HPT29_002630.

The pathway described above: Cyanoamino acid metabolism - Microvirga terrae
KEGG pathway mtez00460
Class: Metabolism > Metabolism of other amino acids
